Complex: Predicted complex CD40-NBEAL2-PEPD-SLC7A2
Organism: Homo sapiens
Complex Portal accession: CPX-23619

Components:
- PEPD (Xaa-Pro dipeptidase, UniProt P12955)
- CD40 (Tumor necrosis factor receptor superfamily member 5, UniProt P25942)
- SLC7A2 (Cationic amino acid transporter 2, UniProt P52569)
- NBEAL2 (Neurobeachin-like protein 2, UniProt Q6ZNJ1)

hu.MAP: huMAP3_03327.1
Evidence: machine learning method evidence used in automatic assertion (ECO:0008004)